# Amino acid metabolism > degradation > branched-chain amino acid > 3-hydroxyisobutyryl-CoA hydrolase (CHY)

Organism: Asparagus officinalis
Source: MapMan bin assignment (PLAZA 5.0)

Genes assigned to this bin (3):
- evm.TU.AsparagusV1_10.3.V1.1
- evm.TU.AsparagusV1_04.1714.V1.1
- evm.TU.AsparagusV1_04.3556.V1.1

Identifier: 4.2.7.4
Parent bin: Amino acid metabolism > degradation > branched-chain amino acid
